4 hydroxyphenylacetate catabolism in Lactobacillus mellifer Bin4
Subsystem of EMBL GEMs Lactobacillus mellifer Bin4, a genome-scale metabolic model of Lactobacillus mellifer Bin4. It holds 6 reactions and 1 gene.
The model file names no subsystems; reactions are grouped by the subsystem or pathway that their identifiers have in BiGG, VMH, KEGG or MetaCyc, so a group may be only a fragment of its pathway.

- H2O + 2-Hydroxyhepta-2-4-dienedioate -> 4-Hydroxy-2-ketopimelate in the cytosol. 2hh24dd hydratase, no gene assigned.
- 4-Hydroxy-2-ketopimelate -> Pyruvate + Succinic semialdehyde in the cytosol. 4h2kpi Lyase (EC 4.1.2.52), no gene assigned.
- FADH2 + O2 + 4-Hydroxyphenylacetate -> FAD + H2O + 3-4-Dihydroxyphenylacetate in the cytosol. 4 hydroxyphenylacetate 3 monooxygenase FADH2 (EC 1.14.14.9), no gene assigned.
- O2 + 3-4-Dihydroxyphenylacetate -> H+ + 2-Hydroxy-5-carboxymethylmuconate-Semialdehyde in the cytosol. 3 4 dihydroxyphenylacetate 2 3 dioxygenase (EC 1.13.11.15), no gene assigned.
- H2O + NAD+ + 2-Hydroxy-5-carboxymethylmuconate-Semialdehyde -> 2 H+ + NADH + 5-Carboxymethyl-2-hydroxymuconate in the cytosol. 4 carboxy 2 hydroxymuconate 6 semialdehyde dehydrogenase (EC 1.2.1.60), encoded by WP_046315249.1.
- 5-Carboxymethyl-2-hydroxymuconate -> 5-Carboxy-2-oxohept-3-enedioate in the cytosol. 5 carboxymethyl 2 hydroxymuconate delta isomerase (EC 5.3.3.10), no gene assigned.